2509240.3 (emmamglass/ProbioticsAndWomensHealth): Primary bile acid biosynthesis
Organism: Blautia faecicola
4 reactions and 3 genes.
The model file names no subsystems; reactions are grouped by the subsystem or pathway that their identifiers have in BiGG, VMH, KEGG or MetaCyc, so a group may be only a fragment of its pathway.
The model names genes by KEGG entries, such as elim:B2M23_16225. These are probably homologs, not this organism's own genes.

reaction | equation | compartment | EC | gene rule | PMID
Glycochenodeoxycholate amidohydrolase | Glycochenodeoxycholate + H2O ⇌ Chenodiol + Glycine | cytosol | 3.5.1.24 | elim:B2M23_16225 or cmiu:B1H56_09150 or efa:EF0521 | -
Glycocholate amidohydrolase | Glycocholate + H2O ⇌ Cholate + Glycine | cytosol | 3.5.1.24 | elim:B2M23_16225 or cmiu:B1H56_09150 or efa:EF0521 | -
Taurocholate amidohydrolase | Taurocholate + H2O ⇌ Taurine + Cholate | cytosol | 3.5.1.24 | elim:B2M23_16225 or cmiu:B1H56_09150 or efa:EF0521 | -
chenodeoxycholoyltaurine amidohydrolase | Taurochenodeoxycholate + H2O ⇌ Taurine + Chenodiol | cytosol | 3.5.1.24, 3.5.1.74 | elim:B2M23_16225 or cmiu:B1H56_09150 or efa:EF0521 | -

Genes: elim:B2M23_16225, cmiu:B1H56_09150, efa:EF0521